MapMan bin: RNA processing > RNA surveillance > mRNA deadenylation-dependent decay > mRNA decapping complex > regulatory component DCP1
Species: Asparagus officinalis
Database: MapMan bin assignment (PLAZA 5.0)
Identifier: 16.4.2.2.1
Parent bin: RNA processing > RNA surveillance > mRNA deadenylation-dependent decay > mRNA decapping complex

Genes assigned to this bin (6):
evm.TU.AsparagusV1_04.720.V1.1, evm.TU.AsparagusV1_05.1340.V1.1, evm.TU.AsparagusV1_05.509.V1.1, evm.TU.AsparagusV1_06.1374.V1.1, evm.TU.AsparagusV1_09.90.V1.1, evm.TU.AsparagusV1_10.1546.V1.1
